Fatty acid biosynthesis in Marivita hallyeonensis

Class: Lipid metabolism. Proteins placed by automatic annotation (unreviewed entries).

Member: enoyl-[acyl-carrier-protein] reductase (NADH) (EC 1.3.1.9). Genes: SAMN05443551_1531 (A0A1M5QY74), SAMN05443551_3735 (A0A1M5X4P8)
  a 2,3-saturated acyl-[ACP] + NAD(+) = a (2E)-enoyl-[ACP] + NADH + H(+) [RHEA:10240]
Member: beta-ketoacyl-[acyl-carrier-protein] synthase III (EC 2.3.1.180). Genes: fabH (SAMN05443551_1413, A0A1M5QLT2)
  malonyl-[ACP] + acetyl-CoA + H(+) = 3-oxobutanoyl-[ACP] + CO2 + CoA [RHEA:12080]
Member: 3-hydroxyacyl-[acyl-carrier-protein] dehydratase (EC 4.2.1.59). Genes: SAMN05443551_3731 (A0A1M5X4H9)
  a (3R)-hydroxyacyl-[ACP] = a (2E)-enoyl-[ACP] + H2O [RHEA:13097]
Member: 3-oxoacyl-[acyl-carrier-protein] reductase (EC 1.1.1.100). Genes: SAMN05443551_3019 (A0A1M5VRV3)
  a (3R)-hydroxyacyl-[ACP] + NADP(+) = a 3-oxoacyl-[ACP] + NADPH + H(+) [RHEA:17397]
Member: beta-ketoacyl-[acyl-carrier-protein] synthase I (EC 2.3.1.41); beta-ketoacyl-[acyl-carrier-protein] synthase II (EC 2.3.1.179). Genes: SAMN05443551_1838 (A0A1M5RPK1)
  a fatty acyl-[ACP] + malonyl-[ACP] + H(+) = a 3-oxoacyl-[ACP] + holo-[ACP] + CO2 [RHEA:22836]
  (9Z)-hexadecenoyl-[ACP] + malonyl-[ACP] + H(+) = 3-oxo-(11Z)-octadecenoyl-[ACP] + holo-[ACP] + CO2 [RHEA:55040]
Other members. Genes: acpP (SAMN05443551_3018, A0A1M5VQV9), SAMN05443551_4247 (A0A1M5XZM1)
